L-isoleucine biosynthesis in Halomonas cerina

Class: Amino-acid biosynthesis. Proteins placed by automatic annotation (unreviewed entries).

Sub-pathway: 2-oxobutanoate from L-threonine
Step 1 of 1: threonine ammonia-lyase (EC 4.3.1.19). Genes: ilvA (FHR94_001338, A0A839VBM4)
  L-threonine = 2-oxobutanoate + NH4(+) [RHEA:22108]

Sub-pathway: L-isoleucine from 2-oxobutanoate
Step 1 of 4: acetolactate synthase (EC 2.2.1.6). Genes: FHR94_002920 (A0A839VCB8), FHR94_002921 (A0A839VGX5)
  2 pyruvate + H(+) = (2S)-2-acetolactate + CO2 [RHEA:25249]
Step 2 of 4: ketol-acid reductoisomerase (NADP(+)) (EC 1.1.1.86); ketol-acid reductoisomerase [NAD(P)(+)] (EC 1.1.1.383). Genes: ilvC (FHR94_002918, A0A839V7L5)
  (2R)-2,3-dihydroxy-3-methylbutanoate + NADP(+) = (2S)-2-acetolactate + NADPH + H(+) [RHEA:22068]
  (2R,3R)-2,3-dihydroxy-3-methylpentanoate + NADP(+) = (S)-2-ethyl-2-hydroxy-3-oxobutanoate + NADPH + H(+) [RHEA:13493]
Step 3 of 4: dihydroxy-acid dehydratase (EC 4.2.1.9). Genes: ilvD (FHR94_001773, A0A839V993), ilvD (FHR94_000851, A0A839VA86)
  (2R)-2,3-dihydroxy-3-methylbutanoate = 3-methyl-2-oxobutanoate + H2O [RHEA:24809]
  (2R,3R)-2,3-dihydroxy-3-methylpentanoate = (S)-3-methyl-2-oxopentanoate + H2O [RHEA:27694]
Step 4 of 4: branched-chain-amino-acid transaminase (EC 2.6.1.42). Genes: ilvE (FHR94_003419, A0A839VFK9)
  L-leucine + 2-oxoglutarate = 4-methyl-2-oxopentanoate + L-glutamate [RHEA:18321]
  L-isoleucine + 2-oxoglutarate = (S)-3-methyl-2-oxopentanoate + L-glutamate [RHEA:24801]
  L-valine + 2-oxoglutarate = 3-methyl-2-oxobutanoate + L-glutamate [RHEA:24813]
Step 4 of 4: branched-chain-amino-acid transaminase (EC 2.6.1.42). Genes: FHR94_002708 (A0A839VDJ2)
  L-valine + 2-oxoglutarate = 3-methyl-2-oxobutanoate + L-glutamate [RHEA:24813]
  L-isoleucine + 2-oxoglutarate = (S)-3-methyl-2-oxopentanoate + L-glutamate [RHEA:24801]
  L-leucine + 2-oxoglutarate = 4-methyl-2-oxopentanoate + L-glutamate [RHEA:18321]
